Photosynthesis > photorespiration > glycine decarboxylase complex > glycine dehydrogenase component P-protein
Trochodendron aralioides, MapMan bin assignment (PLAZA 5.0)

Identifier: 1.3.4.1
Parent bin: Photosynthesis > photorespiration > glycine decarboxylase complex

Genes assigned to this bin (2):
- TAR383G0156
- TAR626G0016
